Organism: Selaginella moellendorffii
Source: MapMan bin assignment (PLAZA 5.0)

Subgroup 1 (1):
SMO367G0744

Subgroup 2 (5):
SMO115G0069 SMO166G0012 SMO356G0049 SMO356G0761 SMO367G0559

Subgroup 3 (3):
SMO169G0261, SMO334G0008, SMO367G0092

MapMan bin: Lipid metabolism > lipid degradation > phospholipase activities > phospholipase A2 activities
Identifier: 5.7.2.2
Parent bin: Lipid metabolism > lipid degradation > phospholipase activities
Child terms with annotated genes: Lipid metabolism > lipid degradation > phospholipase activities > phospholipase A2 activities > phospholipase A2 (pPLA2-I) (1); Lipid metabolism > lipid degradation > phospholipase activities > phospholipase A2 activities > phospholipase A2 (pPLA2-II) (5); Lipid metabolism > lipid degradation > phospholipase activities > phospholipase A2 activities > phospholipase A2 (pPLA2-III) (3)
